D-galactose detoxification

Organism: Capsella grandiflora
Source: CgrandifloraCyc enzyme list, placed on PMN pathways by enzyme name (computationally predicted pathway/genome database)

Identifier: PWY-3821
Synonyms: UDP-D-galatose biosynthesis (from D-galactose)
Pathway class: Detoxification
Linked pathways: UDP-α-D-glucose -> UDP-α-D-xylose biosynthesis -> sucrose biosynthesis I (from photosynthesis)
Evidence in the reference record: computational

Summary (from the reference record of this pathway):
Even at low concentrations, free galactose and its derivatives are toxic to plants. This has been shown to be due to the inhibition of incorporation of glucose into cellulose, which in turns results in an inhibition of elongation of growth. However the molecular basis galactose toxicity is unclear. Feeding inhibitory concentrations of external galactose to intact roots is linked to an increase in galactose-1-phosphate but a decrease of UDP-galactose. It was shown that galactose-1-phosphate can act as a competitive inhibitor of UTP:glucose-1-phosphate uridyl transferase thereby inhibiting the formation of UDP-glucose, a precursor of cellulose biosynthesis (note that it was subsequently argued that the concentration of galactose-1-phosphate used in the experiment is unlikely to be physiological [PMID 9225860]. Other studies using galactose-resistant cell lines offered UDP-galactose as the main toxic metabolite (resistant lines were characterized by increased levels of UDP-galactose-4-epimerase). Irrespective of the exact mode of toxicity, plants must exercise a tight control over the levels of free galactose and its phosphorylated derivatives. Although galactose degradation is often understood to occur via the transfer of the UDP moiety of UDP-glucose to galactose-1-phosphate to form UDP-galactose (Leloir pathway, see galactose degradation I (Leloir pathway)), the degradation of galactose has also been shown in plants to occur via the conversion of galactose-1-phosphate to UDP-galactose by an uridyltransferase using UTP as uridine diphosphate source. The uridylation of galactose-1-phosphate is followed by the epimerization of UDP-galactose into UDP-glucose which is thought to play a central role as 'branch point' metabolite (formation of glucose-1-phosphate for energy needs, synthesis of transportable sucrose, or cell-wall synthesis in developing seedlings).

Reactions in order:
1. α-D-galactopyranose + ATP => H+ + α-D-galactose 1-phosphate + ADP (EC 2.7.1.6; GALACTOKIN-RXN)
   enzyme: galactokinase, encoded by Cagra.0133s0005
2. H+ + α-D-galactose 1-phosphate + UTP => UDP-α-D-galactose + diphosphate (EC 2.7.7.10, 2.7.7.64; UTPHEXPURIDYLYLTRANS-RXN)
   enzyme: UDP-galactose pyrophosphorylase, encoded by Cagra.0906s0015, Cagra.0084s0005
3. UDP-α-D-galactose <=> UDP-α-D-glucose (EC 5.1.3.2; UDPGLUCEPIM-RXN)
   enzyme: UDP-glucose 4-epimerase, encoded by Cagra.0133s0005, Cagra.0568s0196, Cagra.9501s0004, Cagra.1255s0005, Cagra.1226s0057, Cagra.9568s0013

Genes (8): Cagra.0133s0005, Cagra.0906s0015, Cagra.0084s0005, Cagra.0568s0196, Cagra.9501s0004, Cagra.1255s0005, Cagra.1226s0057, Cagra.9568s0013
